MapMan bin: Multi-process regulation > TOR (Target Of Rapamycin) signalling > TORC complex > regulatory component RAPTOR
Species: Tripterygium wilfordii
Database: MapMan bin assignment (PLAZA 5.0)
Identifier: 27.10.1.2
Parent bin: Multi-process regulation > TOR (Target Of Rapamycin) signalling > TORC complex

Genes assigned to this bin (2):
- TWI53G1929
- TWI77G0423
